Organism: Gossypium hirsutum
Source: MapMan bin assignment (PLAZA 5.0)

Genes assigned to this bin (6):
Gohir.A03G080100, Gohir.A05G190500, Gohir.A05G258316, Gohir.D02G096200, Gohir.D05G193900, Gohir.D05G259801

MapMan bin: Protein homeostasis > ubiquitin-proteasome system > 26S proteasome > 19S regulatory particle > ATPase components > regulatory component RPT4
Identifier: 19.2.5.2.1.4
Parent bin: Protein homeostasis > ubiquitin-proteasome system > 26S proteasome > 19S regulatory particle > ATPase components
